Polypeptide chain elongation in Metarhizium anisopliae BRIP 53293

Class: Protein biosynthesis. Proteins placed by automatic annotation (unreviewed entries).

Member. Genes: H634G_02227 (A0A0D9P767)
  ATP + H2O = ADP + phosphate + H(+) [RHEA:13065]
Other members. Genes: MEF1 (H634G_05146, A0A0D9NZY2)
